L-tryptophan biosynthesis in Halanaerobium salsuginis

Class: Amino-acid biosynthesis. Proteins placed by automatic annotation (unreviewed entries).

Sub-pathway: L-tryptophan from chorismate
Step 2 of 5: anthranilate phosphoribosyltransferase (EC 2.4.2.18). Genes: trpD (SAMN02983006_02510, A0A1I4M5W6)
  N-(5-phospho-beta-D-ribosyl)anthranilate + diphosphate = 5-phospho-alpha-D-ribose 1-diphosphate + anthranilate [RHEA:11768]
Step 3 of 5: phosphoribosylanthranilate isomerase (EC 5.3.1.24). Genes: trpF (SAMN02983006_02512, A0A1I4M6H6)
  N-(5-phospho-beta-D-ribosyl)anthranilate = 1-(2-carboxyphenylamino)-1-deoxy-D-ribulose 5-phosphate [RHEA:21540]
Step 4 of 5: indole-3-glycerol-phosphate synthase (EC 4.1.1.48). Genes: trpC (SAMN02983006_02511, A0A1I4M6N4)
  1-(2-carboxyphenylamino)-1-deoxy-D-ribulose 5-phosphate + H(+) = (1S,2R)-1-C-(indol-3-yl)glycerol 3-phosphate + CO2 + H2O [RHEA:23476]
Step 5 of 5: tryptophan synthase (EC 4.2.1.20). Genes: trpA (SAMN02983006_02514, A0A1I4M6G8), trpB (SAMN02983006_02513, A0A1I4M6Z6)
  (1S,2R)-1-C-(indol-3-yl)glycerol 3-phosphate + L-serine = D-glyceraldehyde 3-phosphate + L-tryptophan + H2O [RHEA:10532]
